Pathway: Riboflavin metabolism - Acanthopagrus latus (yellowfin seabream)
KEGG pathway alat00740
Organism: Acanthopagrus latus (yellowfin seabream) (Eukaryotes > Animals > Fishes > other Teleostei)
Derived from the reference map by orthology, which does not show that the pathway is active here.
Class: Metabolism > Metabolism of cofactors and vitamins

## Reactions
Riboflavin => FMN. ATP + Riboflavin <=> ADP + FMN (R00549, EC 2.7.1.26). Catalysed by riboflavin kinase: rfk (119018861).
FMN => FAD. ATP + FMN <=> Diphosphate + FAD (R00161, EC 2.7.7.2). Catalysed by FAD synthetase: flad1 (119006648).
FMN => Riboflavin. FMN + H2O <=> Riboflavin + Orthophosphate (R00548, EC 3.1.3.2). Catalysed by tartrate-resistant acid phosphatase type 5: acp5a (119020575); low molecular weight phosphotyrosine protein phosphatase: acp1 (119012937); lysosomal acid phosphatase: acp2 (119015351).
Riboflavin => Reduced riboflavin. Reduced riboflavin + NADP+ <=> Riboflavin + NADPH + H+ (R05707, EC 1.5.1.30). Catalysed by biliverdin reductase / flavin reductase: blvrb (119033096).
FAD => FMN. FAD + H2O <=> AMP + FMN (R00160, EC 3.6.1.9). Catalysed by ectonucleotide pyrophosphatase/phosphodiesterase family member 1/3: enpp1 (119012428), 119016472.
FAD => FADH2. FAD + NADPH + H+ <=> FADH2 + NADP+ (R09520, EC 1.5.1.30). Catalysed by biliverdin reductase / flavin reductase: blvrb.
